# Glycerophospholipid metabolism - Microbacterium resistens
KEGG pathway mrn00564
Organism: Microbacterium resistens (Prokaryotes > Bacteria > Actinomycetota > Microbacterium)
Projected from a reference pathway through KEGG orthologs, so not all of it need apply to this organism.
Class: Metabolism > Lipid metabolism

[Reactions]
  Phosphatidate => CDP-diacylglycerol. CTP + Phosphatidate <=> Diphosphate + CDP-diacylglycerol (R01799, EC 2.7.7.41). Catalysed by phosphatidate cytidylyltransferase: K8F61_05835.
  Phosphatidylcholine => Choline phosphate + 1,2-Diacyl-sn-glycerol. Phosphatidylcholine + H2O <=> 1,2-Diacyl-sn-glycerol + Choline phosphate (R01312, EC 3.1.4.3). Catalysed by phospholipase C: K8F61_13700.
  sn-Glycero-3-phosphocholine => sn-Glycerol 3-phosphate + Choline. sn-Glycero-3-phosphocholine + H2O <=> Choline + sn-Glycerol 3-phosphate (R01030, EC 3.1.4.46). Catalysed by glycerophosphoryl diester phosphodiesterase: K8F61_04105, K8F61_16550, K8F61_17975, K8F61_18285.
  sn-Glycerol 3-phosphate <=> Glycerone phosphate. sn-Glycerol 3-phosphate + NAD+ <=> Glycerone phosphate + NADH + H+ (R00842, EC 1.1.1.94). Catalysed by glycerol-3-phosphate dehydrogenase (NAD(P)+): K8F61_06080.
  1-Acyl-sn-glycerol 3-phosphate => Phosphatidate. Phosphatidate + CoA <=> 1-Acyl-sn-glycerol 3-phosphate + Acyl-CoA (R02241, EC 2.3.1.51). Catalysed by 1-acyl-sn-glycerol-3-phosphate acyltransferase: K8F61_02405, K8F61_07260.
  sn-Glycerol 3-phosphate <=> Glycerone phosphate. sn-Glycerol 3-phosphate + NADP+ <=> Glycerone phosphate + NADPH + H+ (R00844, EC 1.1.1.94). Catalysed by glycerol-3-phosphate dehydrogenase (NAD(P)+): K8F61_06080.
  sn-Glycerol 3-phosphate <=> Glycerone phosphate. sn-Glycerol 3-phosphate + FAD <=> Glycerone phosphate + FADH2 (R00848, EC 1.1.5.3). Catalysed by glycerol-3-phosphate dehydrogenase: K8F61_05950.
  sn-Glycerol 3-phosphate => CDP-glycerol. CTP + sn-Glycerol 3-phosphate <=> Diphosphate + CDP-glycerol (R00856, EC 2.7.7.39). Catalysed by glycerol-3-phosphate cytidylyltransferase: K8F61_11300.
  Phosphatidylethanolamine => Ethanolamine phosphate + 1,2-Diacyl-sn-glycerol. Phosphatidylethanolamine + H2O <=> 1,2-Diacyl-sn-glycerol + Ethanolamine phosphate (R02052, EC 3.1.4.3). Catalysed by phospholipase C: K8F61_13700.
  sn-Glycero-3-phosphoethanolamine => Ethanolamine + sn-Glycerol 3-phosphate. sn-Glycero-3-phosphoethanolamine + H2O <=> Ethanolamine + sn-Glycerol 3-phosphate (R01470, EC 3.1.4.46). Catalysed by glycerophosphoryl diester phosphodiesterase: K8F61_04105, K8F61_16550, K8F61_17975, K8F61_18285.
  CDP-diacylglycerol => Phosphatidylglycerophosphate. CDP-diacylglycerol + sn-Glycerol 3-phosphate <=> CMP + Phosphatidylglycerophosphate (R01801, EC 2.7.8.5). Catalysed by CDP-diacylglycerol---glycerol-3-phosphate 3-phosphatidyltransferase: pgsA (K8F61_06845).
  Phosphatidylglycerol => 1,2-Diacyl-sn-glycerol + 1,2-Diacyl-sn-glycerol. Phosphatidylglycerol + H2O <=> 1,2-Diacyl-sn-glycerol + sn-Glycerol 3-phosphate (R02027, EC 3.1.4.3). Catalysed by phospholipase C: K8F61_13700.
  Phosphatidylglycerol => Cardiolipin. 2 Phosphatidylglycerol <=> Cardiolipin + Glycerol (R07390, EC 2.7.8.-). Catalysed by cardiolipin synthase A/B: cls (K8F61_10815).
